A KEGG organism pathway
Organism: Frigoribacterium sp. NBH87 (Prokaryotes > Bacteria > Actinomycetota > Frigoribacterium)
Derived from the reference map by orthology, which does not show that the pathway is active here.

Reactions:
  L-Tyrosine => L-Tyrosyl-tRNA(Tyr). ATP + L-Tyrosine + tRNA(Tyr) <=> AMP + Diphosphate + L-Tyrosyl-tRNA(Tyr) (R02918, EC 6.1.1.1). Catalysed by tyrosyl-tRNA synthetase: F1C15_03260.
  L-Alanine => L-Alanyl-tRNA. ATP + L-Alanine + tRNA(Ala) <=> AMP + Diphosphate + L-Alanyl-tRNA (R03038, EC 6.1.1.7). Catalysed by alanyl-tRNA synthetase: alaS (F1C15_01640).
  L-Arginine => L-Arginyl-tRNA(Arg). ATP + L-Arginine + tRNA(Arg) <=> AMP + Diphosphate + L-Arginyl-tRNA(Arg) (R03646, EC 6.1.1.19). Catalysed by arginyl-tRNA synthetase: F1C15_15375.
  L-Asparaginyl-tRNA(Asn) => L-Aspartyl-tRNA(Asn). L-Asparaginyl-tRNA(Asn) + L-Glutamate + Orthophosphate + ADP <=> L-Aspartyl-tRNA(Asn) + L-Glutamine + ATP + H2O (R04212, EC 6.3.5.6). Catalysed by aspartyl-tRNA(Asn)/glutamyl-tRNA(Gln) amidotransferase subunit A: gatA (F1C15_04605); aspartyl-tRNA(Asn)/glutamyl-tRNA(Gln) amidotransferase subunit B: gatB (F1C15_04600); aspartyl-tRNA(Asn)/glutamyl-tRNA(Gln) amidotransferase subunit C: gatC (F1C15_04610).
  L-Cysteine => L-Cysteinyl-tRNA(Cys). ATP + L-Cysteine + tRNA(Cys) <=> AMP + Diphosphate + L-Cysteinyl-tRNA(Cys) (R03650, EC 6.1.1.16). Catalysed by cysteinyl-tRNA synthetase: F1C15_06505.
  Glutaminyl-tRNA => L-Glutamyl-tRNA(Gln). Glutaminyl-tRNA + L-Glutamate + Orthophosphate + ADP <=> L-Glutamyl-tRNA(Gln) + L-Glutamine + ATP + H2O (R03905, EC 6.3.5.7). Catalysed by aspartyl-tRNA(Asn)/glutamyl-tRNA(Gln) amidotransferase subunit A: gatA; aspartyl-tRNA(Asn)/glutamyl-tRNA(Gln) amidotransferase subunit B: gatB; aspartyl-tRNA(Asn)/glutamyl-tRNA(Gln) amidotransferase subunit C: gatC.
  Glycine => Glycyl-tRNA(Gly). ATP + Glycine + tRNA(Gly) <=> AMP + Diphosphate + Glycyl-tRNA(Gly) (R03654, EC 6.1.1.14). Catalysed by glycyl-tRNA synthetase: F1C15_00520.
  L-Histidine => L-Histidyl-tRNA(His). ATP + L-Histidine + tRNA(His) <=> AMP + Diphosphate + L-Histidyl-tRNA(His) (R03655, EC 6.1.1.21). Catalysed by histidyl-tRNA synthetase: F1C15_05335.
  L-Isoleucine => L-Isoleucyl-tRNA(Ile). ATP + L-Isoleucine + tRNA(Ile) <=> AMP + Diphosphate + L-Isoleucyl-tRNA(Ile) (R03656, EC 6.1.1.5). Catalysed by isoleucyl-tRNA synthetase: F1C15_04115.
  L-Leucine => L-Leucyl-tRNA. ATP + L-Leucine + tRNA(Leu) <=> AMP + Diphosphate + L-Leucyl-tRNA (R03657, EC 6.1.1.4). Catalysed by leucyl-tRNA synthetase: F1C15_00380.
  L-Lysine => L-Lysyl-tRNA. ATP + L-Lysine + tRNA(Lys) <=> AMP + Diphosphate + L-Lysyl-tRNA (R03658, EC 6.1.1.6). Catalysed by lysyl-tRNA synthetase, class II: lysS (F1C15_08620).
  L-Methionine => L-Methionyl-tRNA. ATP + L-Methionine + tRNA(Met) <=> AMP + Diphosphate + L-Methionyl-tRNA (R03659, EC 6.1.1.10). Catalysed by methionyl-tRNA synthetase: F1C15_05520.
  L-Methionyl-tRNA + 10-Formyltetrahydrofolate <=> Tetrahydrofolate + N-Formylmethionyl-tRNA (R03940, EC 2.1.2.9). Catalysed by methionyl-tRNA formyltransferase: F1C15_01735.
  L-Phenylalanine => L-Phenylalanyl-tRNA(Phe). ATP + L-Phenylalanine + tRNA(Phe) <=> AMP + Diphosphate + L-Phenylalanyl-tRNA(Phe) (R03660, EC 6.1.1.20). Catalysed by phenylalanyl-tRNA synthetase alpha chain: pheS (F1C15_03310); phenylalanyl-tRNA synthetase beta chain: F1C15_03305.
  L-Proline => L-Prolyl-tRNA(Pro). ATP + L-Proline + tRNA(Pro) <=> AMP + Diphosphate + L-Prolyl-tRNA(Pro) (R03661, EC 6.1.1.15). Catalysed by prolyl-tRNA synthetase: F1C15_00110.
  L-Serine => L-Seryl-tRNA(Ser). ATP + L-Serine + tRNA(Ser) <=> AMP + Diphosphate + L-Seryl-tRNA(Ser) (R03662, EC 6.1.1.11). Catalysed by seryl-tRNA synthetase: serS (F1C15_11300).
  L-Threonine => L-Threonyl-tRNA(Thr). ATP + L-Threonine + tRNA(Thr) <=> AMP + Diphosphate + L-Threonyl-tRNA(Thr) (R03663, EC 6.1.1.3). Catalysed by threonyl-tRNA synthetase: F1C15_01545.
  L-Tryptophan => L-Tryptophanyl-tRNA(Trp). ATP + L-Tryptophan + tRNA(Trp) <=> AMP + Diphosphate + L-Tryptophanyl-tRNA(Trp) (R03664, EC 6.1.1.2). Catalysed by tryptophanyl-tRNA synthetase: trpS (F1C15_13895).
  L-Valine => L-Valyl-tRNA(Val). ATP + L-Valine + tRNA(Val) <=> AMP + Diphosphate + L-Valyl-tRNA(Val) (R03665, EC 6.1.1.9). Catalysed by valyl-tRNA synthetase: valS (F1C15_04165).
  L-Glutamate => L-Glutamyl-tRNA(Glu). tRNA(Glu) + L-Glutamate + ATP <=> L-Glutamyl-tRNA(Glu) + Diphosphate + AMP (R05578, EC 6.1.1.17). Catalysed by glutamyl-tRNA synthetase: F1C15_10635.
  L-Serine => L-Seryl-tRNA(Sec). ATP + L-Serine + tRNA(Sec) <=> AMP + Diphosphate + L-Seryl-tRNA(Sec) (R08218, EC 6.1.1.11). Catalysed by seryl-tRNA synthetase: serS.

Other genes on the map:
  F1C15_09025: tRNA-Ala [K14218]
  F1C15_05740: tRNA-Ala [K14218]
  F1C15_04020: tRNA-Ala [K14218]
  F1C15_04340: tRNA-Arg [K14219]
  F1C15_11515: tRNA-Arg [K14219]
  F1C15_15355: tRNA-Arg [K14219]
  F1C15_06230: tRNA-Arg [K14219]
  F1C15_00585: tRNA-Asn [K14220]
  F1C15_08700: tRNA-Asp [K14221]
  F1C15_01450: tRNA-Cys [K14222]
  F1C15_05390: tRNA-Gln [K14223]
  F1C15_10645: tRNA-Gln [K14223]
  F1C15_08695: tRNA-Glu [K14224]
  F1C15_14510: tRNA-Glu [K14224]
  F1C15_04215: tRNA-Gly [K14225]
  F1C15_01455: tRNA-Gly [K14225]
  F1C15_09755: tRNA-Gly [K14225]
  F1C15_04360: tRNA-His [K14226]
  F1C15_09030: tRNA-Ile [K14227]
  F1C15_08955: tRNA-Leu [K14228]
  F1C15_02195: tRNA-Leu [K14228]
  F1C15_04635: tRNA-Leu [K14228]
  F1C15_01830: tRNA-Leu [K14228]
  F1C15_05305: tRNA-Leu [K14228]
  F1C15_14370: tRNA-Lys [K14229]
  F1C15_06660: tRNA-Lys [K14229]
  F1C15_13395: tRNA-Met [K14230]
  F1C15_04745: tRNA-Met [K14230]
  F1C15_00605: tRNA-Ile [K14230]
  F1C15_08705: tRNA-Phe [K14231]
  F1C15_13775: tRNA-Pro [K14232]
  F1C15_03115: tRNA-Pro [K14232]
  F1C15_04210: tRNA-Pro [K14232]
  F1C15_13645: tRNA-Ser [K14233]
  F1C15_11310: tRNA-Ser [K14233]
  F1C15_11385: tRNA-Ser [K14233]
  F1C15_08570: tRNA-Ser [K14233]
  F1C15_13390: tRNA-Thr [K14234]
  F1C15_06335: tRNA-Thr [K14234]
  F1C15_13845: tRNA-Thr [K14234]
  F1C15_13445: tRNA-Trp [K14235]
  F1C15_13360: tRNA-Tyr [K14236]
  F1C15_00675: tRNA-Val [K14237]
  F1C15_01460: tRNA-Val [K14237]
  F1C15_01445: tRNA-Val [K14237]

This pathway is Aminoacyl-tRNA biosynthesis - Frigoribacterium sp. NBH87.
KEGG pathway frn00970
Class: Genetic Information Processing > Translation
